Pathway: Polyketide sugar unit biosynthesis - Rhodospirillum rubrum ATCC 11170
KEGG pathway rru00523
Organism: Rhodospirillum rubrum ATCC 11170 (Prokaryotes > Bacteria > Alphaproteobacteria > Rhodospirillum)
Projected from a reference pathway through KEGG orthologs, so not all of it need apply to this organism.
Class: Metabolism > Metabolism of terpenoids and polyketides

[dTDP-L-Rha biosynthesis, Glc-1P => dTDP-L-Rha (module M00793, complete in this genome)]
1. D-Glucose 1-phosphate => dTDP-glucose. dTTP + D-Glucose 1-phosphate <=> Diphosphate + dTDP-glucose (R02328, EC 2.7.7.24). Catalysed by glucose-1-phosphate thymidylyltransferase: Rru_B0048.
2. dTDP-glucose => dTDP-4-oxo-6-deoxy-D-glucose. dTDP-glucose <=> dTDP-4-oxo-6-deoxy-D-glucose + H2O (R06513, EC 4.2.1.46). Catalysed by dTDP-glucose 4,6-dehydratase: Rru_B0050.
3. dTDP-4-oxo-6-deoxy-D-glucose <=> dTDP-4-dehydro-beta-L-rhamnose (R06514, EC 5.1.3.13). Catalysed by dTDP-4-dehydrorhamnose 3,5-epimerase: Rru_B0038.
4. dTDP-4-dehydro-beta-L-rhamnose => dTDP-L-rhamnose. dTDP-L-rhamnose + NADP+ <=> dTDP-4-dehydro-beta-L-rhamnose + NADPH + H+ (R02777, EC 1.1.1.133). Catalysed by dTDP-4-dehydrorhamnose reductase: Rru_A2734, Rru_B0049.

[Other genes on the map]
Rru_A0935: NAD-dependent epimerase/dehydratase

[Modules complete in this genome]
dTDP-L-Rha biosynthesis, Glc-1P => dTDP-L-Rha (M00793)
